# Sulfoquinovose metabolism - Actinomyces gaoshouyii
KEGG pathway actp00566
Organism: Actinomyces gaoshouyii (Prokaryotes > Bacteria > Actinomycetota > Actinomyces)
Projected from a reference pathway through KEGG orthologs, so not all of it need apply to this organism.

[Reactions]
  6-Sulfo-beta-D-quinovose <=> 6-Deoxy-6-sulfo-D-fructose (R10765, EC 5.3.1.31). Catalysed by sulfoquinovose isomerase: B6G06_00265.
  (2R)-3-Sulfolactate <=> 3-Sulfopyruvate. (2R)-3-Sulfolactate + NAD+ <=> 3-Sulfopyruvate + NADH + H+ (R07136, EC 1.1.1.37). Catalysed by malate dehydrogenase: B6G06_06330.
